Organism: Devosia aurantiaca. Proteins placed by automatic annotation (unreviewed entries).

Sub-pathway: D-fructose 6-phosphate from N-acetylneuraminate
Step 3 of 5: N-acylglucosamine-6-phosphate 2-epimerase (EC 5.1.3.9). Genes: G5575_16280 (A0A6M1SR29)
  an N-acyl-D-glucosamine 6-phosphate = an N-acyl-D-mannosamine 6-phosphate [RHEA:23932]

Pathway: N-acetylneuraminate degradation (amino-sugar metabolism) in Devosia aurantiaca.
